Organism: Setaria italica
Source: MapMan bin assignment (PLAZA 5.0)

Genes assigned to this bin (6):
Seita.9G075000, Seita.2G211800, Seita.3G182800, Seita.2G024400, Seita.6G095200, Seita.5G331000

MapMan bin: Cell wall organisation > hemicellulose > xyloglucan > biosynthesis > 1,4-beta-glucan synthase (CSLC)
Identifier: 21.2.1.1.1
Parent bin: Cell wall organisation > hemicellulose > xyloglucan > biosynthesis
